A KEGG organism pathway
Organism: Phenylobacterium zucineum (Prokaryotes > Bacteria > Alphaproteobacteria > Phenylobacterium)
Projected from a reference pathway through KEGG orthologs, so not all of it need apply to this organism.

[Genes]
tolC (PHZ_p0248): type I secretion outer membrane protein [K12340]
PHZ_c1342: type I secretion outer membrane protein, TolC [K12340]
xcsD (PHZ_c0654): type II secretory pathway protein D [K02453]
PHZ_c2917: hypothetical protein [K02453]
xcsC (PHZ_c0653): type II secretion system protein C [K02452]
xcsF (PHZ_c0656): type II secretion system protein F [K02455]
xcsG (PHZ_c0657): type II secretion system protein G [K02456]
xcsH (PHZ_c0658): type II secretion system protein H [K02457]
xcsI (PHZ_c0659): type II secretion system protein I [K02458]
xcsJ (PHZ_c0660): type II secretion system protein J [K02459]
xcsK (PHZ_c0661): type II secretion system protein K [K02460]
xcsL (PHZ_c0662): type II secretion system protein L [K02461]
xcsE (PHZ_c0655): type II secretion system protein E [K02454; EC 7.4.2.8]
secD (PHZ_c1954): protein-export membrane protein SecD [K03072]
secF (PHZ_c1953): protein-export membrane protein SecF [K03074]
secE (PHZ_c1211): preprotein translocase, SecE subunit [K03073]
PHZ_c1752: preprotein translocase, SecG subunit [K03075]
secY (PHZ_c1250): preprotein translocase SecY subunit [K03076]
PHZ_c1955: preprotein translocase, YajC subunit [K03210]
PHZ_c0390: preprotein translocase subunit [K03217]
secA (PHZ_c0758): preprotein translocase, SecA subunit [K03070; EC 7.4.2.8]
ftsY (PHZ_c0131): signal recognition particle-docking protein FtsY [K03110]
secB (PHZ_c0006): protein-export protein SecB [K03071]
ffh (PHZ_c0117): signal recognition particle protein [K03106; EC 3.6.5.4]
PHZ_c1963: sec-independent protein translocase protein TatA [K03116]
PHZ_c1962: sec-independent protein secretion pathway components TatB [K03117]
PHZ_c1961: sec-independent protein secretion pathway component TatC [K03118]
PHZ_c2347: conjugal transfer protein [K03194]
virB1 (PHZ_p0007): VirB1 type IV secretion protein [K03194]
virB2 (PHZ_c2348): Type IV secretory pathway, VirB2 components (pilins) [K03197]
virB3 (PHZ_c2349): type IV secretory pathway, VirB3 component [K03198]
virB3 (PHZ_p0009): VirB3 type IV secretion protein [K03198]
PHZ_c2351: conserved hypothetical protein [K03200]
virB5 (PHZ_p0011): VirB5 type IV secretion protein [K03200]
virB9 (PHZ_c2354): type IV secretory pathway, VirB9 component [K03204]
virB9 (PHZ_p0014): VirB9 type IV secretion protein [K03204]
virB6 (PHZ_p0012): VirB6 type IV secretion protein [K03201]
virB6 (PHZ_c2352): type IV secretory pathway, VirB6 component [K03201]
virB8 (PHZ_c2353): Type IV secretory pathway, component VirB8 [K03203]
virB8 (PHZ_p0013): VirB8 type IV secretion protein [K03203]
virB10 (PHZ_p0015): VirB10 type IV secretion protein [K03195]
virB10 (PHZ_c2355): type IV secretory pathway, VirB10 component [K03195]
virB4 (PHZ_p0010): VirB4 type IV secretion protein [K03199; EC 7.4.2.8]
virB4 (PHZ_c2350): type IV secretory pathway, VirB4 component [K03199; EC 7.4.2.8]
PHZ_c2356: virB11 type IV secretion protein [K03196; EC 7.4.2.8]
virB11 (PHZ_p0016): VirB11 type IV secretion protein [K03196; EC 7.4.2.8]
virD4 (PHZ_c2357): type IV secretory pathway, VirD4 component [K03205; EC 7.4.2.8]
PHZ_c1509: virD4, type IV secretion protein [K03205; EC 7.4.2.8]

This pathway is Bacterial secretion system - Phenylobacterium zucineum.
KEGG pathway pzu03070
Class: Environmental Information Processing > Membrane transport
